One subsystem of Path2Models BMID000000140986, a genome-scale metabolic model of Caulobacter sp. (strain K31): 3 reactions and 1 gene.
The model assigns no subsystems; reactions are grouped by the KEGG pathway of their KEGG reaction, so a group may be only a fragment of its pathway. Arrows are two-way because the pipeline did not curate directions.

- D-argininium(1+) + a 2-oxocarboxylate <-> 5-guanidino-2-oxopentanoate + a D-amino acid in the intracellular. D-Arginine:2-oxoglutarate aminotransferase (EC 2.6.1.21), encoded by Caul_2609.
- D-ornithinium(1+) + a 2-oxocarboxylate <-> 5-amino-2-oxopentanoic acid zwitterion + a D-amino acid in the intracellular. D-Ornithine:2-oxoglutarate aminotransferase (EC 2.6.1.21), encoded by Caul_2609.
- NH4(+) + 5-amino-2-oxopentanoic acid zwitterion + hydrogen peroxide <-> D-ornithinium(1+) + H2O + dioxygen in the intracellular. D-Ornithine:oxygen oxidoreductase (deaminating) (EC 1.4.3.3), encoded by Caul_2609.

Subsystem: D-Arginine and D-ornithine metabolism